Organism: Flavobacterium album. Proteins placed by automatic annotation (unreviewed entries).

Sub-pathway: 7,8-diaminononanoate from 8-amino-7-oxononanoate (SAM route)
Step 1 of 1: adenosylmethionine--8-amino-7-oxononanoate transaminase (EC 2.6.1.62). Genes: bioA (HYN59_05640, A0A2S1QW46)
  (8S)-8-amino-7-oxononanoate + S-adenosyl-L-methionine = S-adenosyl-4-methylsulfanyl-2-oxobutanoate + (7R,8S)-7,8-diammoniononanoate [RHEA:16861]

Sub-pathway: biotin from 7,8-diaminononanoate
Step 1 of 2: dethiobiotin synthase (EC 6.3.3.3). Genes: bioD (HYN59_05635, A0A2S1QWM8)
  (7R,8S)-7,8-diammoniononanoate + CO2 + ATP = (4R,5S)-dethiobiotin + ADP + phosphate + 3 H(+) [RHEA:15805]
  (7R,8S)-8-amino-7-(carboxyamino)nonanoate + ATP = (4R,5S)-dethiobiotin + ADP + phosphate + H(+) [RHEA:63684]
Step 2 of 2: biotin synthase (EC 2.8.1.6). Genes: bioB (HYN59_05680, A0A2S1QW51)
  (4R,5S)-dethiobiotin + (sulfur carrier)-SH + 2 reduced [2Fe-2S]-[ferredoxin] + 2 S-adenosyl-L-methionine = (sulfur carrier)-H + biotin + 2 5'-deoxyadenosine + 2 L-methionine + 2 oxidized [2Fe-2S]-[ferredoxin] [RHEA:22060]

Pathway: biotin biosynthesis (cofactor biosynthesis) in Flavobacterium album.
